EMBL GEMs Flavobacterium columnare ATCC 49512: Pentose phosphate pathway
Organism: Flavobacterium columnare ATCC 49512
6 reactions and 6 genes.
The model file names no subsystems; reactions are grouped by the subsystem or pathway that their identifiers have in BiGG, VMH, KEGG or MetaCyc, so a group may be only a fragment of its pathway.

reaction | equation | compartment | EC | gene rule | PMID
Ribose-5-phosphate isomerase | Alpha-D-Ribose 5-phosphate ⇌ D-Ribulose 5-phosphate | cytosol | 5.3.1.6 | HUE53_RS07450 | -
Ribulose 5-phosphate 3-epimerase | D-Ribulose 5-phosphate ⇌ D-Xylulose 5-phosphate | cytosol | 5.1.3.1 | rpe | -
Transketolase | Alpha-D-Ribose 5-phosphate + D-Xylulose 5-phosphate ⇌ Glyceraldehyde 3-phosphate + Sedoheptulose 7-phosphate | cytosol | 2.2.1.1 | HUE53_RS00135 and HUE53_RS00140 | -
Transketolase | D-Erythrose 4-phosphate + D-Xylulose 5-phosphate ⇌ D-Fructose 6-phosphate + Glyceraldehyde 3-phosphate | cytosol | 2.2.1.1 | HUE53_RS00135 and HUE53_RS00140 | -
Phosphofructokinase (s7p) | ATP + Sedoheptulose 7-phosphate → ADP + H+ + Sedoheptulose 1,7-bisphosphate | cytosol | 2.7.1.11 | pfkA | -
Sedoheptulose 1,7-bisphosphate D-glyceraldehyde-3-phosphate-lyase | Sedoheptulose 1,7-bisphosphate ⇌ Dihydroxyacetone phosphate + D-Erythrose 4-phosphate | cytosol | 4.1.2.13 | fbaA | -

Genes: fbaA, pfkA, rpe, HUE53_RS07450, HUE53_RS00135, HUE53_RS00140